pyruvate fermentation to acetate II in Chrysoparadoxa australica
Subsystem of phaeogem Chrysoparadoxa australica, a genome-scale metabolic model of Chrysoparadoxa australica. It holds 3 reactions and 12 genes.

1. ATP:acetate phosphotransferase
   ATP + acetate <-> ADP + acetyl phosphate  (cytosol)
   Genes: (C_australica_Contig_3010_2_1 and C_australica_Contig_5778_1_1) or (C_australica_Contig_183_17_1)

2. Acetyl-CoA:orthophosphate acetyltransferase
   phosphate + acetyl-CoA <-> acetyl phosphate + CoA  (cytosol)
   Genes: (C_australica_Contig_601_5_4) or (C_australica_Contig_165_7_13) or (C_australica_Contig_21397_1_1) or (C_australica_Contig_10396_1_1)

3. pyruvate dehydrogenase (NAD+)
   pyruvate + NAD+ + CoA -> acetyl-CoA + CO2 + NADH  (cytosol)
   Genes: (C_australica_Contig_110_1_3) or (C_australica_Contig_427_12_3) or (C_australica_Contig_1004_4_1) or (C_australica_Contig_5_3_1) or (C_australica_Contig_11773_1_1)

Genes: C_australica_Contig_3010_2_1, C_australica_Contig_5778_1_1, C_australica_Contig_183_17_1, C_australica_Contig_601_5_4, C_australica_Contig_165_7_13, C_australica_Contig_21397_1_1, C_australica_Contig_10396_1_1, C_australica_Contig_110_1_3, C_australica_Contig_427_12_3, C_australica_Contig_1004_4_1, C_australica_Contig_5_3_1, C_australica_Contig_11773_1_1